# RNA polymerase - Candidatus Chlorohelix allophototropha
KEGG pathway call03020
Organism: Candidatus Chlorohelix allophototropha (Prokaryotes > Bacteria > Chloroflexota > Chlorohelix)
Derived from the reference map by orthology, which does not show that the pathway is active here.
Class: Genetic Information Processing > Transcription

## Genes
- OZ401_004261: DNA-directed RNA polymerase subunit beta [K03043; EC 2.7.7.6]
- rpoC (OZ401_004260): DNA-directed RNA polymerase subunit beta' [K03046; EC 2.7.7.6]
